pentose phosphate pathway (oxidative branch) I

Organism: Zea mays CML228
Source: MaizeGDB_E2P2_CML228 E2P2 pathway table (computationally predicted pathway/genome database)

Identifier: OXIDATIVEPENT-PWY
Pathway class: Pentose Phosphate Pathways
Linked pathways: D-ribulose 5-phosphate -> pentose phosphate pathway (non-oxidative branch); D-gluconate 6-phosphate -> Entner-Doudoroff shunt
Evidence in the reference record: experimental

Summary (from the reference record of this pathway):
General Information: The pentose phosphate pathway is an alternative way of oxidizing glucose. This oxidation is coupled with NADPH synthesis. The pathway has two primary reaction sequences: the pentose phosphate pathway (oxidative branch) I and the pentose phosphate pathway (non-oxidative branch). In the former (the branch represented here), β-D-glucose 6-phosphate is oxidized to D-ribulose 5-phosphate; this step is the source of reducing equivalents for biosynthesis reactions in the shape of NADPH. The subsequent non-oxidative portion represents a series of transaldolase and transketolase reactions, in which D-ribulose 5-phosphate is converted into β-D-fructofuranose 6-phosphate and D-glyceraldehyde 3-phosphate. As a result this pathway is a source of reducing power and is also important for the conversion of hexoses to pentoses. This pathway is usually understood to be cytosolic. However, it was shown in spinach that the complete set of pentose phosphate pathway enzymes could be found in the chloroplasts of leaf cells, whereas only enzymes covering the first two steps of the pathway could be found in the cytosol [PMID 12228497].

Reaction steps:
1. D-glucopyranose 6-phosphate + NADP+ => 6-phospho D-glucono-1,5-lactone + NADPH + H+ (EC 1.1.1.49; GLU6PDEHYDROG-RXN)
   enzyme: glucose-6-phosphate dehydrogenase (NADP(+)), encoded by Zm00022ab019510, Zm00022ab079790, Zm00022ab249850, Zm00022ab400790, Zm00022ab426030
2. 6-phospho D-glucono-1,5-lactone + H2O => H+ + D-gluconate 6-phosphate (EC 3.1.1.31; 6PGLUCONOLACT-RXN)
   enzyme: 6-phosphogluconolactonase, encoded by Zm00022ab019690, Zm00022ab040540, Zm00022ab104180, Zm00022ab332640
3. D-gluconate 6-phosphate + NADP+ => D-ribulose 5-phosphate + CO2 + NADPH (EC 1.1.1.44; RXN-9952)
   enzyme: phosphogluconate dehydrogenase (NADP(+)-dependent, decarboxylating), encoded by Zm00022ab143390, Zm00022ab171310, Zm00022ab273810

Genes (12): Zm00022ab019510, Zm00022ab079790, Zm00022ab249850, Zm00022ab400790, Zm00022ab426030, Zm00022ab019690, Zm00022ab040540, Zm00022ab104180, Zm00022ab332640, Zm00022ab143390, Zm00022ab171310, Zm00022ab273810
